Organism: Streptomyces indicus. Proteins placed by automatic annotation (unreviewed entries).

Sub-pathway: phenylpyruvate from prephenate
Step 1 of 1: prephenate dehydratase (EC 4.2.1.51). Genes: SAMN05421806_11290 (A0A1G9EW50)
  prephenate + H(+) = 3-phenylpyruvate + CO2 + H2O [RHEA:21648]

Pathway: L-phenylalanine biosynthesis (amino-acid biosynthesis) in Streptomyces indicus.
